FMN biosynthesis in Nocardioides guangzhouensis

Class: Cofactor biosynthesis. Proteins placed by automatic annotation (unreviewed entries).

Sub-pathway: FMN from riboflavin (ATP route)
Step 1 of 1: riboflavin kinase (EC 2.7.1.26); FAD synthase (EC 2.7.7.2). Genes: EKO23_22530 (A0A4Q4Z3F6)
  riboflavin + ATP = FMN + ADP + H(+) [RHEA:14357]
  FMN + ATP + H(+) = FAD + diphosphate [RHEA:17237]
